Protein homeostasis > proteolysis > metallopeptidase activities > FtsH endopeptidase activities > FtsH mitochondrial protease complexes > FtsH3/10 matrix-AAA protease heterodimers > component Fts3/10
Gossypium hirsutum, MapMan bin assignment (PLAZA 5.0)

Identifier: 19.4.5.8.1.2.1
Parent bin: Protein homeostasis > proteolysis > metallopeptidase activities > FtsH endopeptidase activities > FtsH mitochondrial protease complexes > FtsH3/10 matrix-AAA protease heterodimers

Genes assigned to this bin (4):
Gohir.A01G221800, Gohir.D05G094700, Gohir.D01G211400, Gohir.A05G094200
